# Protein homeostasis > proteolysis > serine-type peptidase activities > S8-class protease (subtilisin) families > protease (SBT2)

Organism: Zostera marina
Source: MapMan bin assignment (PLAZA 5.0)

Genes assigned to this bin (3):
- Zosma03g07050
- Zosma03g23980
- Zosma05g30100

Identifier: 19.4.2.1.2
Parent bin: Protein homeostasis > proteolysis > serine-type peptidase activities > S8-class protease (subtilisin) families
